One subsystem of 2509433.3 (emmamglass/ProbioticsAndWomensHealth), a genome-scale metabolic model of Senegalimassilia faecalis: 11 reactions and 11 genes.
The model file names no subsystems; reactions are grouped by the subsystem or pathway that their identifiers have in BiGG, VMH, KEGG or MetaCyc, so a group may be only a fragment of its pathway.
Gene identifiers with a prefix, such as ele:Elen_1078, appear to be sequence matches in KEGG and can belong to other species.

1. Phosphoribosyladenosine Triphosphate:Pyrophosphate Phosphoribosyltransferase, EC 2.4.2.17
   ATP + PRPP -> Phosphoribosyl-ATP + PPi + H+  (cytosol)
   Genes: ele:Elen_1078

2. Phosphoribosyl-Atp Pyrophosphatase, EC 3.6.1.31
   H2O + Phosphoribosyl-ATP -> PPi + 2 H+ + Phosphoribosyl-AMP  (cytosol)
   Genes: gpa:GPA_18270

3. 1-(5-phospho-D-ribosyl)-AMP 1,6-hydrolase, EC 3.5.4.19
   Phosphoribosyl-AMP + H2O <-> phosphoribosylformiminoaicar-phosphate  (cytosol)
   Genes: eyy:EGYY_20020

4. 1-(5-Phosphoribosyl)-5-[(5-Phosphoribosylamino)Methylideneamino]Imidazole-4-Carboxamide Ketol-Isomerase, EC 5.3.1.16
   phosphoribosylformiminoaicar-phosphate <-> phosphoribulosylformimino-AICAR-phosphate  (cytosol)
   Genes: ele:Elen_1083

5. GLUTAMIDOTRANS-RXN, EC 2.4.2.-, 4.1.3.-, 4.3.2.10
   phosphoribulosylformimino-AICAR-phosphate + L-Glutamine -> D-erythro-imidazol-glycerol-phosphate + L-Glutamate + H+ + AICAR  (cytosol)
   Genes: ddt:AAY81_01785 or eyy:EGYY_20030

6. 5-Formiminotetrahydrofolate:L-glutamate N-formiminotransferase, EC 2.1.2.5
   5-Formiminotetrahydrofolate + L-Glutamate <-> N-Formimino-L-glutamate + Tetrahydrofolate  (cytosol)
   Genes: ttr:Tter_0694

7. 5-Amino-2-oxopentanoate:2-oxoglutarate aminotransferase, EC 2.6.1.9
   L-Glutamate + imidazole acetol-phosphate <-> 2-Oxoglutarate + L-histidinol-phosphate  (cytosol)
   Genes: gpa:GPA_31930

8. HISTIDPHOS-RXN, EC 3.1.3.15
   L-histidinol-phosphate + H2O -> Phosphate + L-Histidinol  (cytosol)
   Genes: ele:Elen_1348

9. Histidinol dehydrogenase, EC 1.1.1.23
   L-Histidinol + NAD <-> NADH + H+ + L-Histidinal  (cytosol)
   Genes: ele:Elen_1079

10. Histidinal dehydrogenase, EC 1.1.1.23
   L-Histidinal + H2O + NAD <-> L-Histidine + NADH + 2 H+  (cytosol)
   Genes: ele:Elen_1079

11. D-erythro-1-(Imidazol-4-yl)glycerol 3-phosphate hydro-lyase, EC 4.2.1.19
   D-erythro-imidazol-glycerol-phosphate -> imidazole acetol-phosphate + H2O  (cytosol)
   Genes: ele:Elen_1081

Genes: eyy:EGYY_20020, ele:Elen_1078, gpa:GPA_18270, ttr:Tter_0694, ddt:AAY81_01785, eyy:EGYY_20030, ele:Elen_1079, ele:Elen_1348, ele:Elen_1083, ele:Elen_1081, gpa:GPA_31930

Subsystem: Histidine metabolism